Protein ubiquitination in Kluyveromyces dobzhanskii CBS 2104

Class: Protein modification. Proteins placed by automatic annotation (unreviewed entries).

Other members. Genes: KLDO_g422 (A0A0A8KZB7), KLDO_g475 (A0A0A8KZI5), KLDO_g646 (A0A0A8L262), KLDO_g1417 (A0A0A8L2J8), KLDO_g944 (A0A0A8L3C4), KLDO_g1285 (A0A0A8L3Z1), KLDO_g1295 (A0A0A8L4D3), KLDO_g2676 (A0A0A8L5S8), KLDO_g3089 (A0A0A8L7I3), KLDO_g2671A (A0A0A8L883), KLDO_g4328 (A0A0A8LAJ6), KLDO_g4220 (A0A0A8LAP1), KLDO_g3812 (A0A0A8LBG1), KLDO_g4327.t3 (A0A0A8LD23), KLDO_g4327.t2 (A0A0A8LD52)
